Exchange and demand reactions in Gordonia sihwensis NBRC 108236
Subsystem of EMBL GEMs Gordonia sihwensis NBRC 108236, a genome-scale metabolic model of Gordonia sihwensis NBRC 108236. It holds 98 reactions.

Boundary reactions, extracellular space, both ways: D-Glucose; H2O; H+; L-alanine-D-glutamate-meso-2,6-diaminoheptanedioate; Chloride; L-alanine-D-glutamate-meso-2,6-diaminoheptanedioate-D-alanine; L Arabinitol; 4-Aminobutanoate; Acetaldehyde; Choline; N-Acetylneuraminate; Phosphate; Acetyl-cystine-bimane; Ammonium; D-Alanine; L-Glutamine; L-Threonine; L-Arginine; Allantoin; Cys-Gly; Maltose; N-Acetyl-D-glucosamine(anhydrous)N-Acetylmuramic acid; Fe3+; Potassium; L-Proline; Beta-Alanine; Cellobiose; Bimane; Butanesulfonate; Butyrate (n-C4:0); Benzoate; Calcium; Citrate; Magnesium; Mn2+; Co2+; Zinc; Succinate; CO2; Coenzyme A; Cytosine; Cu2+; O2; L-Glutamate; Decanoate (n-C10:0); D-Lactate; Ethanolamine; Ethanesulfonate; Fe2+; Enterochelin; D-Fructose; Fumarate; D-Galactose; Glycine betaine; Guanine; Hydrogen sulfide; 3-hydroxycinnamic acid; Protoheme; Hexanesulfonate; 4-Hydroxyphenylacetate; 3-(3-hydroxy-phenyl)propionate; Hypoxanthine; Taurine; Isocitrate; Myo-Inositol; Isethionate; Maltoheptaose; Molybdate; Nitrite; Nitrate; Nitric oxide; Undecaprenyl diphosphate galactose-rhamnose-mannose-abequose-acetyl; Octanoate (n-C8:0); Phthiocerol dimycocerosate A (Mtb); (R)-Pantothenate; Propionate (n-C3:0); Phosphonate; Putrescine; Pyridoxine; Sulfate; Urate; Spermidine; Urea; D-Ribose; Salmochelin-S4-Fe-III; Salmochelin-S4; Shikimate; Sulfur; Sulfoacetate; D-tartrate; Toluene; Trehalose; Thiosulfate; Uracil; Xanthosine.

Boundary reactions, cytosol, leaves the system: 4-Hydroxy-benzyl alcohol; Bis-molybdopterin guanine dinucleotide; Siroheme.